Acetyl-CoA biosynthesis in Anaerococcus octavius

Class: Metabolic intermediate biosynthesis. Proteins placed by automatic annotation (unreviewed entries).

Sub-pathway: acetyl-CoA from acetate
Step 1 of 2: acetate kinase (EC 2.7.2.1). Genes: ackA (CYJ34_07270, A0A2I1M6Q8)
  acetate + ATP = acetyl phosphate + ADP [RHEA:11352]
